Organism: Lachnellula subtilissima. Proteins placed by automatic annotation (unreviewed entries).

Member: gluconokinase (EC 2.7.1.12). Genes: SPAC4G9.12 (LSUB1_G004520, A0A8H8RHV9)
  D-gluconate + ATP = 6-phospho-D-gluconate + ADP + H(+) [RHEA:19433]

Pathway: D-gluconate degradation (carbohydrate acid metabolism) in Lachnellula subtilissima.
